L-histidine degradation into L-glutamate in Allobacillus salarius

Class: Amino-acid degradation. Proteins placed by automatic annotation (unreviewed entries).

Sub-pathway: N-formimidoyl-L-glutamate from L-histidine
Step 1 of 3: histidine ammonia-lyase (EC 4.3.1.3). Genes: hutH (FPQ13_08725, A0A556PH11)
  L-histidine = trans-urocanate + NH4(+) [RHEA:21232]
Step 2 of 3: urocanate hydratase (EC 4.2.1.49). Genes: hutU (FPQ13_05790, A0A556PN99)
  4-imidazolone-5-propanoate = trans-urocanate + H2O [RHEA:13101]
Step 3 of 3: imidazolonepropionase (EC 3.5.2.7). Genes: hutI (FPQ13_05785, A0A556PN76)
  4-imidazolone-5-propanoate + H2O = N-formimidoyl-L-glutamate [RHEA:23660]

Sub-pathway: L-glutamate from N-formimidoyl-L-glutamate (hydrolase route)
Step 1 of 1: formimidoylglutamase (EC 3.5.3.8). Genes: hutG (FPQ13_05795, A0A556PN43)
  N-formimidoyl-L-glutamate + H2O = formamide + L-glutamate [RHEA:22492]
